Starch and sucrose metabolism in Criibacterium bergeronii
Subsystem of 1871336.13 (emmamglass/ProbioticsAndWomensHealth), a genome-scale metabolic model of Criibacterium bergeronii. It holds 6 reactions and 8 genes.
The model file names no subsystems; reactions are grouped by the subsystem or pathway that their identifiers have in BiGG, VMH, KEGG or MetaCyc, so a group may be only a fragment of its pathway.
Identifiers like clt:CM240_0412 are KEGG genes, often of other species, which seem to stand in for this genome's matching genes.

1. 1,4-alpha-D-Glucan:orthophosphate alpha-D-glucosyltransferase (rxn31426_c), EC 2.4.1.1
   Amylose + Glucose-1-phosphate <-> Starch + Phosphate  (cytosol)
   Genes: clt:CM240_0412 or csci:HDCHBGLK_00193 or cst:CLOST_0970

2. beta-D-Glucose 1-phosphate 1,6-phosphomutase (rxn01967_c), EC 5.4.2.6
   beta-D-Glucose 1-phosphate <-> beta-D-Glucose 6-phosphate  (cytosol)
   Genes: pseo:OM33_08045

3. Adenosine Diphosphate Glucose Pyrophosphorylase (rxn19776_c), EC 2.7.7.27
   ATP + Glucose-1-phosphate -> ADPglucose + PPi  (cytosol)
   Genes: cia:BEN51_12920 or cst:CLOST_0968

4. rxn11965 (rxn11965_c), EC 2.7.1.69
   TRHL + Protein N-pros-phosphohistidine <-> Trehalose 6-phosphate + Protein histidine  (cytosol)
   Genes: stab:STABA_v1c01970

5. Protein-N(pai)-phosphohistidine:sugar N(pai)-phosphotransferase (rxn15449_c), EC 2.7.1.69
   Maltose + Protein N-pros-phosphohistidine <-> maltose-6-phosphate + Protein histidine  (cytosol)
   Genes: stab:STABA_v1c01970

6. Ctp:Alpha-D-Glucose-1-Phosphate Cytidylyltransferase (rxn00702_c), EC 2.7.7.33
   CTP + Glucose-1-phosphate <-> CDP-glucose + PPi  (cytosol)
   Genes: bhl:Bache_1965

Genes: clt:CM240_0412, csci:HDCHBGLK_00193, cst:CLOST_0970, pseo:OM33_08045, cia:BEN51_12920, cst:CLOST_0968, stab:STABA_v1c01970, bhl:Bache_1965